AMP biosynthesis via salvage pathway in Orchesella cincta

Class: Purine metabolism. Proteins placed by automatic annotation (unreviewed entries).

Sub-pathway: AMP from adenine
Step 1 of 1: adenine phosphoribosyltransferase (EC 2.4.2.7). Genes: Ocin01_11704 (A0A1D2MPJ2)
  AMP + diphosphate = 5-phospho-alpha-D-ribose 1-diphosphate + adenine [RHEA:16609]

Sub-pathway: AMP from adenosine
Step 1 of 1: adenosine kinase (EC 2.7.1.20). Genes: Ocin01_12532 (A0A1D2MM51)
  adenosine + ATP = AMP + ADP + H(+) [RHEA:20824]
